Organism: Gossypium hirsutum
Source: MapMan bin assignment (PLAZA 5.0)

Susceptibility factor (4):
Gohir.A01G116100, Gohir.A01G116200, Gohir.D01G104400, Gohir.D01G104600

Resistance factor (6):
Gohir.A05G291200, Gohir.A06G168900, Gohir.A10G200400, Gohir.D05G292300, Gohir.D06G176400, Gohir.D10G208300

MapMan bin: External stimuli response > virus > virus infection
Identifier: 26.11.3
Parent bin: External stimuli response > virus
Child terms with annotated genes: External stimuli response > virus > virus infection > susceptibility factor (EXA1) (4); External stimuli response > virus > virus infection > resistance factor (BTR1) (6)
